Organism: Petunia axillaris
Source: MapMan bin assignment (PLAZA 5.0)

Genes assigned to this bin (1):
- Peaxi162Scf01223g00010

MapMan bin: Photosynthesis > photophosphorylation > photosystem II > repair and reassembly cycle > repair factor (PPL1)
Identifier: 1.1.1.4.4
Parent bin: Photosynthesis > photophosphorylation > photosystem II > repair and reassembly cycle
